Folate biosynthesis in Thiobacillus thioparus DSM 505
Subsystem of EMBL GEMs Thiobacillus thioparus DSM 505, a genome-scale metabolic model of Thiobacillus thioparus DSM 505. It holds 3 reactions and 2 genes.
The model file names no subsystems; reactions are grouped by the subsystem or pathway that their identifiers have in BiGG, VMH, KEGG or MetaCyc, so a group may be only a fragment of its pathway.

- Dihydroneopterin => Glycolaldehyde + 2 Amino 4 hydroxy 6 hydroxymethyl 7 8 dihydropteridine in the cytosol. Dihydroneopterin aldolase, no gene assigned.
- 4-Aminobenzoate + 2 Amino 4 hydroxy 6 hydroxymethyl 7 8 dihydropteridine => Dihydropteroate + H2O in the cytosol. Dihydropteroate synthase, encoded by WP_018508310.1.
- Chorismate + Ammonium => 4-amino-4-deoxychorismate + H2O in the cytosol. PABB (EC 2.6.1.85), encoded by WP_018508069.1.